Aspartate biosynthesis I

Organism: Panicum hallii var. hallii ("HAL2")
Source: Plant Reactome R-PHH-1119281; GO: L-aspartate biosynthetic process (GO:0006532)

Inferred computationally, by protein orthology, from the curated rice pathway; names of forms and residue numbers follow that pathway's proteins.

Part of: Amino acid biosynthesis

Steps:

1. Aspartate aminotransferase
L-Glu + OA => L-Asp + 2OG
Takes place in: cytosol
Enzyme or catalyst: aspartate transaminase, L-aspartate:2-oxoglutarate transaminase activity (EC 2.6.1.1)
Where:
  L-Glu = L-glutamate(1-)
  OA = oxaloacetate(2-)
  L-Asp = L-aspartate(1-)
  2OG = 2-oxoglutarate(2-)
  aspartate transaminase = any of GQ55_1G097600, GQ55_1G423600, GQ55_5G151000, GQ55_4G117900, GQ55_3G259000
Follows, from another pathway: Asparaginase (in Asparagine degradation I)
Leads on, in another pathway, to: Formation of L-Asn catalyzed by asparagine synthase (in Asparagine biosynthesis)

Genes (5): GQ55_1G097600, GQ55_1G423600, GQ55_3G259000, GQ55_4G117900, GQ55_5G151000